L-proline degradation into L-glutamate in Hymenobacter luteus

Class: Amino-acid degradation. Proteins placed by automatic annotation (unreviewed entries).

Sub-pathway: L-glutamate from L-proline
Step 2 of 2: L-glutamate gamma-semialdehyde dehydrogenase (EC 1.2.1.88). Genes: HNQ93_003494 (A0A7W9WDJ6)
  L-glutamate 5-semialdehyde + NAD(+) + H2O = L-glutamate + NADH + 2 H(+) [RHEA:30235]
